Aromatic Compounds Degradation, B Ketoadipate pathway in Microbacterium pygmaeum DSM 23142
Subsystem of EMBL GEMs Microbacterium pygmaeum DSM 23142, a genome-scale metabolic model of Microbacterium pygmaeum DSM 23142. It holds 6 reactions and 9 genes.
The model file names no subsystems; reactions are grouped by the subsystem or pathway that their identifiers have in BiGG, VMH, KEGG or MetaCyc, so a group may be only a fragment of its pathway.

1. 4 hydroxybenzoate NADPHoxygen oxidoreductase  3 hydroxylating, EC 1.14.13.33
   4-Hydroxybenzoate + H+ + NADPH + O2 => H2O + NADP+ + 3,4-Dihydroxybenzoate  (cytosol)
   Genes: WP_091486337.1

2. Protocatechuate 3 4 dioxygenase, EC 1.13.11.3
   O2 + 3,4-Dihydroxybenzoate => 2 H+ + Cis,cis-Butadiene-1,2,4-tricarboxylate  (cytosol)
   Genes: WP_091486321.1 and WP_091486325.1

3. MUCCY kt, EC 5.5.1.2
   H+ + Cis,cis-Butadiene-1,2,4-tricarboxylate => 4-Carboxymuconolactone  (cytosol)
   Genes: WP_091493211.1

4. 4CMLCL kt, EC 4.1.1.44
   H+ + 4-Carboxymuconolactone => CO2 + 5-Oxo-4,5-dihydrofuran-2-acetate  (cytosol)
   Genes: WP_091486332.1

5. 3-oxoadipate enol-lactone hydrolase, EC 3.1.1.24
   H2O + 5-Oxo-4,5-dihydrofuran-2-acetate => H+ + 3-Oxoadipate  (cytosol)
   Genes: WP_091484944.1 or WP_091486328.1

6. 3-oxoadipate CoA-transferase, EC 2.8.3.6
   Succinyl-CoA + 3-Oxoadipate => 3-Oxoadipyl-CoA + Succinate  (cytosol)
   Genes: WP_091486343.1 and WP_091486347.1

Genes: WP_091486343.1, WP_091486347.1, WP_091486332.1, WP_091486337.1, WP_091493211.1, WP_091484944.1, WP_091486328.1, WP_091486321.1, WP_091486325.1